L-histidine biosynthesis in Streptomyces vinaceus

Class: Amino-acid biosynthesis. Proteins placed by automatic annotation (unreviewed entries).

Sub-pathway: L-histidine from 5-phospho-alpha-D-ribose 1-diphosphate
Step 1 of 9: ATP phosphoribosyltransferase (EC 2.4.2.17). Genes: hisG (CP980_27770, A0A5J6JB10), hisG (CP980_28930, A0A5J6JM99)
  1-(5-phospho-beta-D-ribosyl)-ATP + diphosphate = 5-phospho-alpha-D-ribose 1-diphosphate + ATP [RHEA:18473]
Step 2 of 9: phosphoribosyl-ATP diphosphatase (EC 3.6.1.31). Genes: hisE (CP980_27765, A0A5J6JKS8)
  1-(5-phospho-beta-D-ribosyl)-ATP + H2O = 1-(5-phospho-beta-D-ribosyl)-5'-AMP + diphosphate + H(+) [RHEA:22828]
Step 3 of 9: phosphoribosyl-AMP cyclohydrolase (EC 3.5.4.19); phosphoribosyl-ATP diphosphatase (EC 3.6.1.31). Genes: hisI (CP980_24640, A0A5J6J9I5)
  1-(5-phospho-beta-D-ribosyl)-5'-AMP + H2O = 1-(5-phospho-beta-D-ribosyl)-5-[(5-phospho-beta-D-ribosylamino)methylideneamino]imidazole-4-carboxamide [RHEA:20049]
  1-(5-phospho-beta-D-ribosyl)-ATP + H2O = 1-(5-phospho-beta-D-ribosyl)-5'-AMP + diphosphate + H(+) [RHEA:22828]
Step 4 of 9: 1-(5-phosphoribosyl)-5-[(5-phosphoribosylamino)methylideneamino]imidazole-4-carboxamide isomerase (EC 5.3.1.16); phosphoribosylanthranilate isomerase (EC 5.3.1.24). Genes: priA (CP980_24620, A0A5J6JCX0)
  1-(5-phospho-beta-D-ribosyl)-5-[(5-phospho-beta-D-ribosylamino)methylideneamino]imidazole-4-carboxamide = 5-[(5-phospho-1-deoxy-D-ribulos-1-ylimino)methylamino]-1-(5-phospho-beta-D-ribosyl)imidazole-4-carboxamide [RHEA:15469]
  N-(5-phospho-beta-D-ribosyl)anthranilate = 1-(2-carboxyphenylamino)-1-deoxy-D-ribulose 5-phosphate [RHEA:21540]
Step 5 of 9: imidazole glycerol-phosphate synthase (EC 4.3.2.10). Genes: hisF (CP980_24630, A0A5J6JB78)
  5-[(5-phospho-1-deoxy-D-ribulos-1-ylimino)methylamino]-1-(5-phospho-beta-D-ribosyl)imidazole-4-carboxamide + L-glutamine = D-erythro-1-(imidazol-4-yl)glycerol 3-phosphate + 5-amino-1-(5-phospho-beta-D-ribosyl)imidazole-4-carboxamide + L-glutamate + H(+) [RHEA:24793]
Step 5 of 9: imidazole glycerol-phosphate synthase (EC 4.3.2.10); glutaminase (EC 3.5.1.2). Genes: hisH (CP980_24615, A0A5J6JDX2)
  5-[(5-phospho-1-deoxy-D-ribulos-1-ylimino)methylamino]-1-(5-phospho-beta-D-ribosyl)imidazole-4-carboxamide + L-glutamine = D-erythro-1-(imidazol-4-yl)glycerol 3-phosphate + 5-amino-1-(5-phospho-beta-D-ribosyl)imidazole-4-carboxamide + L-glutamate + H(+) [RHEA:24793]
  L-glutamine + H2O = L-glutamate + NH4(+) [RHEA:15889]
Step 6 of 9: imidazoleglycerol-phosphate dehydratase (EC 4.2.1.19). Genes: hisB (CP980_24610, A0A5J6JDQ9)
  D-erythro-1-(imidazol-4-yl)glycerol 3-phosphate = 3-(imidazol-4-yl)-2-oxopropyl phosphate + H2O [RHEA:11040]
Step 7 of 9: histidinol-phosphate transaminase (EC 2.6.1.9). Genes: hisC (CP980_24605, A0A5J6JAK3)
  L-histidinol phosphate + 2-oxoglutarate = 3-(imidazol-4-yl)-2-oxopropyl phosphate + L-glutamate [RHEA:23744]
Step 8 of 9: histidinol-phosphatase (EC 3.1.3.15). Genes: hisN (CP980_11580, A0A5J6J6Q2)
  L-histidinol phosphate + H2O = L-histidinol + phosphate [RHEA:14465]
Step 9 of 9: histidinol dehydrogenase (EC 1.1.1.23). Genes: hisD (CP980_24600, A0A5J6JA87)
  L-histidinol + 2 NAD(+) + H2O = L-histidine + 2 NADH + 3 H(+) [RHEA:20641]
